One subsystem of EMBL GEMs Loktanella pyoseonensis DSM 21424, a genome-scale metabolic model of Loktanella pyoseonensis DSM 21424: 5 reactions and 2 genes.
The model file names no subsystems; reactions are grouped by the subsystem or pathway that their identifiers have in BiGG, VMH, KEGG or MetaCyc, so a group may be only a fragment of its pathway.

reaction | equation | compartment | EC | gene rule | PMID
DCPDPS | Farnesyl diphosphate + 7 Isopentenyl diphosphate => 7 Diphosphate + (E,E,E,E,E,E,E,Z,Z) Decaprenyl diphosphate | cytosol | - | - | -
UDPDPS2 | Isopentenyl diphosphate + (E,E,E,E,E,E,E,Z,Z) Decaprenyl diphosphate => Diphosphate + Undecaprenyl diphosphate | cytosol | - | WP_090109521.1 | -
Decaprenyl synthase | Farnesyl diphosphate + 7 Isopentenyl diphosphate => 7 Diphosphate + All trans Decaprenyl diphosphate | cytosol | 2.5.1.91 | WP_090109521.1 | -
Undecaprenyl-diphosphate synthase | Isopentenyl diphosphate + All trans Decaprenyl diphosphate => Diphosphate + Undecaprenyl diphosphate | cytosol | - | WP_090109521.1 | -
2C-methyl-D-erythritol 2,4 cyclodiphosphate dehydratase | 2-C-methyl-D-erythritol 2,4-cyclodiphosphate + H+ => 1-hydroxy-2-methyl-2-(E)-butenyl 4-diphosphate + H2O | cytosol | - | WP_090113362.1 | -

Subsystem: Polyprenyl Metabolism